One subsystem of EMBL GEMs Herbidospora sakaeratensis NBRC 102641, a genome-scale metabolic model of Herbidospora sakaeratensis NBRC 102641: 5 reactions and 10 genes.
The model file names no subsystems; reactions are grouped by the subsystem or pathway that their identifiers have in BiGG, VMH, KEGG or MetaCyc, so a group may be only a fragment of its pathway.

reaction | equation | compartment | EC | gene rule | PMID
Alanine racemase | L-Alanine ⇌ D-Alanine | cytosol | 5.1.1.1 | WP_062337738.1 | -
L-alanine transaminase | 2-Oxoglutarate + L-Alanine ⇌ L-Glutamate + Pyruvate | cytosol | 2.6.1.2 | WP_062340344.1 or WP_062340980.1 or WP_083977066.1 | -
Aspartate transaminase | 2-Oxoglutarate + L-Aspartate ⇌ L-Glutamate + Oxaloacetate | cytosol | 2.6.1.1 | WP_062337802.1 or WP_062339034.1 or WP_062340344.1 or WP_083977199.1 or WP_083977559.1 | -
Asparagine synthase (glutamine-hydrolysing) | L-Aspartate + ATP + L-Glutamine + H2O → AMP + L-Asparagine + L-Glutamate + H+ + Diphosphate | cytosol | 6.3.5.4 | WP_062336715.1 | -
L-aspartate oxidase | L-Aspartate + H2O + O2 → Hydrogen peroxide + Ammonium + Oxaloacetate | cytosol | 1.4.3.2 | WP_062336938.1 | -

Subsystem: Alanine and Aspartate Metabolism